D-glucarate degradation in Paenibacillus whitsoniae

Class: Carbohydrate acid metabolism. Proteins placed by automatic annotation (unreviewed entries).

Sub-pathway: 2,5-dioxopentanoate from D-glucarate
Step 2 of 2: 5-dehydro-4-deoxyglucarate dehydratase (EC 4.2.1.41). Genes: kdgD (EJQ19_27075, A0A3S0C5N3)
  5-dehydro-4-deoxy-D-glucarate + H(+) = 2,5-dioxopentanoate + CO2 + H2O [RHEA:24608]
